A KEGG organism pathway
Organism: Buttiauxella sp. 3AFRM03 (Prokaryotes > Bacteria > Enterobacteria > Buttiauxella)
Derived from the reference map by orthology, which does not show that the pathway is active here.

Reactions
1D-myo-Inositol 3-phosphate => myo-Inositol. 1D-myo-Inositol 3-phosphate + H2O <=> myo-Inositol + Orthophosphate (R01187, EC 3.1.3.25). Catalysed by myo-inositol-1(or 4)-monophosphatase: D8682_21460.
Inositol 1-phosphate => myo-Inositol. Inositol 1-phosphate + H2O <=> myo-Inositol + Orthophosphate (R01185, EC 3.1.3.25). Catalysed by myo-inositol-1(or 4)-monophosphatase: D8682_21460.
myo-Inositol <=> 2,4,6/3,5-Pentahydroxycyclohexanone. myo-Inositol + NAD+ <=> 2,4,6/3,5-Pentahydroxycyclohexanone + NADH + H+ (R01183, EC 1.1.1.18). Catalysed by myo-inositol 2-dehydrogenase / D-chiro-inositol 1-dehydrogenase: iolG (D8682_09175).
2,4,6/3,5-Pentahydroxycyclohexanone <=> 3D-3,5/4-Trihydroxycyclohexane-1,2-dione. 2,4,6/3,5-Pentahydroxycyclohexanone <=> 3D-3,5/4-Trihydroxycyclohexane-1,2-dione + H2O (R02782, EC 4.2.1.44). Catalysed by inosose dehydratase: iolE (D8682_09145).
3D-3,5/4-Trihydroxycyclohexane-1,2-dione => 5-Deoxy-D-glucuronate. 3D-3,5/4-Trihydroxycyclohexane-1,2-dione + H2O <=> 5-Deoxy-D-glucuronate (R08603, EC 3.7.1.22). Catalysed by 3D-(3,5/4)-trihydroxycyclohexane-1,2-dione acylhydrolase (decyclizing): iolD (D8682_09180).
5-Deoxy-D-glucuronate <=> 2-Deoxy-5-keto-D-gluconic acid (R08503, EC 5.3.1.30). Catalysed by 5-deoxy-glucuronate isomerase: iolB (D8682_09140).
2-Deoxy-5-keto-D-gluconic acid => 2-Deoxy-5-keto-D-gluconic acid 6-phosphate. 2-Deoxy-5-keto-D-gluconic acid + ATP <=> 2-Deoxy-5-keto-D-gluconic acid 6-phosphate + ADP (R05661, EC 2.7.1.92). Catalysed by 5-dehydro-2-deoxygluconokinase: iolC (D8682_09150).
3-Oxopropanoate => Acetyl-CoA. 3-Oxopropanoate + CoA + NAD+ <=> Acetyl-CoA + CO2 + NADH + H+ (R00705, EC 1.2.1.18, 1.2.1.27). Catalysed by malonate-semialdehyde dehydrogenase (acetylating) / methylmalonate-semialdehyde dehydrogenase: D8682_09185.
3-Oxopropanoate => Acetyl-CoA. 3-Oxopropanoate + CoA + NADP+ <=> Acetyl-CoA + CO2 + NADPH + H+ (R00706, EC 1.2.1.18). Catalysed by malonate-semialdehyde dehydrogenase (acetylating) / methylmalonate-semialdehyde dehydrogenase: D8682_09185.
Glycerone phosphate => D-Glyceraldehyde 3-phosphate. D-Glyceraldehyde 3-phosphate <=> Glycerone phosphate (R01015, EC 5.3.1.1). Catalysed by triosephosphate isomerase (TIM): D8682_15035.
myo-Inositol 4-phosphate => myo-Inositol. myo-Inositol 4-phosphate + H2O <=> myo-Inositol + Orthophosphate (R01186, EC 3.1.3.25). Catalysed by myo-inositol-1(or 4)-monophosphatase: D8682_21460.
Phytic acid => Inositol 1,2,3,5,6-pentakisphosphate. Phytic acid + H2O <=> Inositol 1,2,3,5,6-pentakisphosphate + Orthophosphate (R03372, EC 3.1.3.26). Catalysed by 4-phytase / acid phosphatase: D8682_18890.
1D-chiro-Inositol <=> 1-Keto-D-chiro-inositol. 1D-chiro-Inositol + NAD+ <=> 1-Keto-D-chiro-inositol + NADH + H+ (R09951, EC 1.1.1.369). Catalysed by myo-inositol 2-dehydrogenase / D-chiro-inositol 1-dehydrogenase: iolG.

This pathway is Inositol phosphate metabolism - Buttiauxella sp. 3AFRM03.
KEGG pathway buf00562
Class: Metabolism > Carbohydrate metabolism
